Organism: Saccharum spontaneum
Source: MapMan bin assignment (PLAZA 5.0)

Genes assigned to this bin (3):
- Sspon.01G0001300-4D
- Sspon.01G0001300-1A
- Sspon.01G0001300-3C

MapMan bin: Photosynthesis > photophosphorylation > photosystem II > repair and reassembly cycle > repair factor (PPL1)
Identifier: 1.1.1.4.4
Parent bin: Photosynthesis > photophosphorylation > photosystem II > repair and reassembly cycle
